Pathway: Monobactam biosynthesis - Flavobacterium capsici
KEGG pathway fcj00261
Organism: Flavobacterium capsici (Prokaryotes > Bacteria > Bacteroidota > Flavobacterium)
Projected from a reference pathway through KEGG orthologs, so not all of it need apply to this organism.
Only part of this genome's gene assignments is listed here.
Class: Metabolism > Biosynthesis of other secondary metabolites

Reactions
  L-Aspartate => 4-Phospho-L-aspartate. ATP + L-Aspartate <=> ADP + 4-Phospho-L-aspartate (R00480, EC 2.7.2.4). Catalysed by aspartate kinase: RN605_08950; bifunctional aspartokinase / homoserine dehydrogenase 1: thrA (RN605_01320).
  Pyruvate + L-Aspartate 4-semialdehyde => (2S,4S)-4-Hydroxy-2,3,4,5-tetrahydrodipicolinate. L-Aspartate 4-semialdehyde + Pyruvate <=> (2S,4S)-4-Hydroxy-2,3,4,5-tetrahydrodipicolinate + H2O (R10147, EC 4.3.3.7). Catalysed by 4-hydroxy-tetrahydrodipicolinate synthase: dapA (RN605_03150).
  (2S,4S)-4-Hydroxy-2,3,4,5-tetrahydrodipicolinate => 2,3,4,5-Tetrahydrodipicolinate. 2,3,4,5-Tetrahydrodipicolinate + NAD+ + H2O <=> (2S,4S)-4-Hydroxy-2,3,4,5-tetrahydrodipicolinate + NADH + H+ (R04198, EC 1.17.1.8). Catalysed by 4-hydroxy-tetrahydrodipicolinate reductase: dapB (RN605_05890).
  (2S,4S)-4-Hydroxy-2,3,4,5-tetrahydrodipicolinate => 2,3,4,5-Tetrahydrodipicolinate. 2,3,4,5-Tetrahydrodipicolinate + NADP+ + H2O <=> (2S,4S)-4-Hydroxy-2,3,4,5-tetrahydrodipicolinate + NADPH + H+ (R04199, EC 1.17.1.8). Catalysed by 4-hydroxy-tetrahydrodipicolinate reductase: dapB.

Other genes on the map
  RN605_09075: aspartate-semialdehyde dehydrogenase [K00133; EC 1.2.1.11]
